Organism: Solanum tuberosum
Source: MapMan bin assignment (Mercator4 v7, UniTato)

Genes assigned to this bin (2):
- Soltu.DM.04G038100
- Soltu.DM.10G018270

MapMan bin: 18 > 4 > 3 > 1 > 2
Identifier: 18.4.3.1.2
Parent bin: 18 > 4 > 3 > 1
